AGORA2 Carnobacterium maltaromaticum ATCC 35586: genome-scale metabolic model of Carnobacterium maltaromaticum ATCC 35586 (version 2.01)
AGORA2 reconstructs the metabolism of human-associated microbes: drafts from KBase/ModelSEED refined with the DEMETER pipeline (Heinken et al. 2023, PMID 36658342).

The model has 1165 reactions, 1041 metabolites and 812 genes. Metabolites by compartment: cytosol 901, extracellular space 140.

Subsystems (reactions, genes):
- Glycerophospholipid metabolism: 154, 26
- Exchange/demand reaction: 151, 122
- Transport, extracellular: 140, 182
- Fatty acid synthesis: 102, 9
- Cell wall biosynthesis: 68, 32
- Nucleotide interconversion: 55, 31
- Glycolysis/gluconeogenesis: 29, 46
- Valine, leucine, and isoleucine metabolism: 23, 15
- Pyrimidine synthesis: 23, 17
- Pyruvate metabolism: 20, 28
- Pentose phosphate pathway: 20, 21
- Methionine and cysteine metabolism: 19, 18
- Starch and sucrose metabolism: 19, 17
- Peptide metabolism: 18, 3
- Ubiquinone and other terpenoid-quinone biosynthesis: 16, 7
- Glycine, serine, alanine, and threonine metabolism: 14, 14
- Purine catabolism: 13, 13
- Arginine and proline metabolism: 13, 16
- Pyrimidine catabolism: 13, 9
- Aminosugar metabolism: 12, 22
- Citric acid cycle: 11, 5
- Folate metabolism: 11, 8
- Purine synthesis: 11, 12
- Alanine and aspartate metabolism: 11, 13
- Terpenoid backbone biosynthesis: 11, 12
- NAD metabolism: 10, 10
- Inositol phosphate metabolism: 9, 8
- Tryptophan metabolism: 9, 8
- Reactions with no subsystem: 9, 14
- Galactose metabolism: 8, 15
- Fatty acid oxidation: 8, 4
- CoA synthesis: 8, 6
- Phenylalanine metabolism: 8, 9
- Vitamin B6 metabolism: 7, 7
- Vitamin B12 metabolism: 6, 0
- Fructose and mannose metabolism: 6, 8
- Vitamin B2 metabolism: 6, 6
- Lysine metabolism: 5, 4
- Urea cycle: 5, 5
- Glutamate metabolism: 5, 7
- Glutathione metabolism: 5, 6
- Drug metabolism: 5, 5
- Cholesterol metabolism: 5, 5
- Squalene and cholesterol synthesis: 5, 5
- Pentose and glucuronate interconversions: 4, 4
- Propanoate metabolism: 4, 5
- Butanoate metabolism: 4, 4
- Nucleotide salvage pathway: 4, 5
- Heme synthesis: 4, 5
- Bile acid metabolism: 4, 1
- Benzoate degradation: 3, 5
- Glyoxylate and dicarboxylate metabolism: 3, 2
- Tyrosine metabolism: 3, 4
- ROS detoxification: 3, 4
- Unassigned: 3, 2
- Tetrahydrobiopterin metabolism: 2, 1
- Nucleotide sugar metabolism: 2, 2
- tRNA Charging: 2, 2
- Plant polysaccharide degradation: 2, 3
- Thiamine metabolism: 2, 3
- Ascorbate and aldarate metabolism: 1, 1
- Biotin metabolism: 1, 3
- Histidine metabolism: 1, 1
- Biosynthesis of siderophore group nonribosomal peptides: 1, 1
- Oxidative phosphorylation: 1, 2
- Lipoate metabolism: 1, 2
- Naphthalene degradation: 1, 1
- Lipopolysaccharide biosynthesis: 1, 1
- Others: 1, 1
- Sulfur metabolism: 1, 3